A KEGG organism pathway
Organism: Bipolaris zeicola (Eukaryotes > Fungi > Ascomycetes > Dothideomycetes)
Projected from a reference pathway through KEGG orthologs, so not all of it need apply to this organism.

Reactions
* L-Tyrosine => L-Tyrosyl-tRNA(Tyr). ATP + L-Tyrosine + tRNA(Tyr) <=> AMP + Diphosphate + L-Tyrosyl-tRNA(Tyr) (R02918, EC 6.1.1.1). Catalysed by tyrosyl-tRNA synthetase: COCCADRAFT_27235, COCCADRAFT_33432.
* L-Alanine => L-Alanyl-tRNA. ATP + L-Alanine + tRNA(Ala) <=> AMP + Diphosphate + L-Alanyl-tRNA (R03038, EC 6.1.1.7). Catalysed by alanyl-tRNA synthetase: COCCADRAFT_2304.
* L-Arginine => L-Arginyl-tRNA(Arg). ATP + L-Arginine + tRNA(Arg) <=> AMP + Diphosphate + L-Arginyl-tRNA(Arg) (R03646, EC 6.1.1.19). Catalysed by arginyl-tRNA synthetase: COCCADRAFT_104604, COCCADRAFT_27552.
* L-Asparagine => L-Asparaginyl-tRNA(Asn). ATP + L-Asparagine + tRNA(Asn) <=> AMP + Diphosphate + L-Asparaginyl-tRNA(Asn) (R03648, EC 6.1.1.22). Catalysed by asparaginyl-tRNA synthetase: COCCADRAFT_35231, COCCADRAFT_7792.
* L-Asparaginyl-tRNA(Asn) => L-Aspartyl-tRNA(Asn). L-Asparaginyl-tRNA(Asn) + L-Glutamate + Orthophosphate + ADP <=> L-Aspartyl-tRNA(Asn) + L-Glutamine + ATP + H2O (R04212, EC 6.3.5.6). Catalysed by aspartyl-tRNA(Asn)/glutamyl-tRNA(Gln) amidotransferase subunit A: COCCADRAFT_35874; aspartyl-tRNA(Asn)/glutamyl-tRNA(Gln) amidotransferase subunit B: COCCADRAFT_85809.
* L-Cysteine => L-Cysteinyl-tRNA(Cys). ATP + L-Cysteine + tRNA(Cys) <=> AMP + Diphosphate + L-Cysteinyl-tRNA(Cys) (R03650, EC 6.1.1.16). Catalysed by cysteinyl-tRNA synthetase: COCCADRAFT_25040.
* L-Glutamine => Glutaminyl-tRNA. ATP + L-Glutamine + tRNA(Gln) <=> AMP + Diphosphate + Glutaminyl-tRNA (R03652, EC 6.1.1.18). Catalysed by glutaminyl-tRNA synthetase: COCCADRAFT_108815.
* Glutaminyl-tRNA => L-Glutamyl-tRNA(Gln). Glutaminyl-tRNA + L-Glutamate + Orthophosphate + ADP <=> L-Glutamyl-tRNA(Gln) + L-Glutamine + ATP + H2O (R03905, EC 6.3.5.7). Catalysed by aspartyl-tRNA(Asn)/glutamyl-tRNA(Gln) amidotransferase subunit A: COCCADRAFT_35874; aspartyl-tRNA(Asn)/glutamyl-tRNA(Gln) amidotransferase subunit B: COCCADRAFT_85809.
* Glycine => Glycyl-tRNA(Gly). ATP + Glycine + tRNA(Gly) <=> AMP + Diphosphate + Glycyl-tRNA(Gly) (R03654, EC 6.1.1.14). Catalysed by glycyl-tRNA synthetase: COCCADRAFT_9809.
* L-Histidine => L-Histidyl-tRNA(His). ATP + L-Histidine + tRNA(His) <=> AMP + Diphosphate + L-Histidyl-tRNA(His) (R03655, EC 6.1.1.21). Catalysed by histidyl-tRNA synthetase: COCCADRAFT_109966, COCCADRAFT_99860.
* L-Isoleucine => L-Isoleucyl-tRNA(Ile). ATP + L-Isoleucine + tRNA(Ile) <=> AMP + Diphosphate + L-Isoleucyl-tRNA(Ile) (R03656, EC 6.1.1.5). Catalysed by isoleucyl-tRNA synthetase: COCCADRAFT_107193, COCCADRAFT_8188.
* L-Leucine => L-Leucyl-tRNA. ATP + L-Leucine + tRNA(Leu) <=> AMP + Diphosphate + L-Leucyl-tRNA (R03657, EC 6.1.1.4). Catalysed by leucyl-tRNA synthetase: COCCADRAFT_83059, COCCADRAFT_89566.
* L-Lysine => L-Lysyl-tRNA. ATP + L-Lysine + tRNA(Lys) <=> AMP + Diphosphate + L-Lysyl-tRNA (R03658, EC 6.1.1.6). Catalysed by lysyl-tRNA synthetase, class II: COCCADRAFT_1849, COCCADRAFT_28089.
* L-Methionine => L-Methionyl-tRNA. ATP + L-Methionine + tRNA(Met) <=> AMP + Diphosphate + L-Methionyl-tRNA (R03659, EC 6.1.1.10). Catalysed by methionyl-tRNA synthetase: COCCADRAFT_24297, COCCADRAFT_33827.
* L-Methionyl-tRNA + 10-Formyltetrahydrofolate <=> Tetrahydrofolate + N-Formylmethionyl-tRNA (R03940, EC 2.1.2.9). Catalysed by methionyl-tRNA formyltransferase: COCCADRAFT_108039.
* L-Phenylalanine => L-Phenylalanyl-tRNA(Phe). ATP + L-Phenylalanine + tRNA(Phe) <=> AMP + Diphosphate + L-Phenylalanyl-tRNA(Phe) (R03660, EC 6.1.1.20). Catalysed by phenylalanyl-tRNA synthetase alpha chain: COCCADRAFT_386, COCCADRAFT_90981; phenylalanyl-tRNA synthetase beta chain: COCCADRAFT_4759.
* L-Proline => L-Prolyl-tRNA(Pro). ATP + L-Proline + tRNA(Pro) <=> AMP + Diphosphate + L-Prolyl-tRNA(Pro) (R03661, EC 6.1.1.15). Catalysed by prolyl-tRNA synthetase: COCCADRAFT_33201, COCCADRAFT_34472; bifunctional glutamyl/prolyl-tRNA synthetase: COCCADRAFT_36814.
* L-Serine => L-Seryl-tRNA(Ser). ATP + L-Serine + tRNA(Ser) <=> AMP + Diphosphate + L-Seryl-tRNA(Ser) (R03662, EC 6.1.1.11). Catalysed by seryl-tRNA synthetase: COCCADRAFT_111516, COCCADRAFT_32804.
* L-Threonine => L-Threonyl-tRNA(Thr). ATP + L-Threonine + tRNA(Thr) <=> AMP + Diphosphate + L-Threonyl-tRNA(Thr) (R03663, EC 6.1.1.3). Catalysed by threonyl-tRNA synthetase: COCCADRAFT_111783, COCCADRAFT_80851.
* L-Tryptophan => L-Tryptophanyl-tRNA(Trp). ATP + L-Tryptophan + tRNA(Trp) <=> AMP + Diphosphate + L-Tryptophanyl-tRNA(Trp) (R03664, EC 6.1.1.2). Catalysed by tryptophanyl-tRNA synthetase: COCCADRAFT_101760, COCCADRAFT_4940.
* L-Valine => L-Valyl-tRNA(Val). ATP + L-Valine + tRNA(Val) <=> AMP + Diphosphate + L-Valyl-tRNA(Val) (R03665, EC 6.1.1.9). Catalysed by valyl-tRNA synthetase: COCCADRAFT_8394.
* L-Aspartate => L-Aspartyl-tRNA(Asp). tRNA(Asp) + L-Aspartate + ATP <=> L-Aspartyl-tRNA(Asp) + Diphosphate + AMP (R05577, EC 6.1.1.12). Catalysed by aspartyl-tRNA synthetase: COCCADRAFT_9578; aspartyl-tRNA synthetase: COCCADRAFT_96845; ergosteryl-3beta-O-L-aspartate synthase: COCCADRAFT_7647.
* L-Glutamate => L-Glutamyl-tRNA(Glu). tRNA(Glu) + L-Glutamate + ATP <=> L-Glutamyl-tRNA(Glu) + Diphosphate + AMP (R05578, EC 6.1.1.17). Catalysed by glutamyl-tRNA synthetase: COCCADRAFT_103977; bifunctional glutamyl/prolyl-tRNA synthetase: COCCADRAFT_36814.
* L-Serine => L-Seryl-tRNA(Sec). ATP + L-Serine + tRNA(Sec) <=> AMP + Diphosphate + L-Seryl-tRNA(Sec) (R08218, EC 6.1.1.11). Catalysed by seryl-tRNA synthetase: COCCADRAFT_111516, COCCADRAFT_32804.

The pathway described above: Aminoacyl-tRNA biosynthesis - Bipolaris zeicola
KEGG pathway bze00970
Class: Genetic Information Processing > Translation
